# RNA processing > organelle machinery > RNA modification > C-to-U RNA editing > PPR-type RNA editing factor activities > RNA editing factor (OTP82)

Organism: Glycine max
Source: MapMan bin assignment (MapMan store resource 533)

Genes assigned to this bin (1):
- LOC100812207 (pentatricopeptide repeat-containing protein At1g08070, chloroplastic)

Identifier: 16.6.2.2.4.52
Parent bin: RNA processing > organelle machinery > RNA modification > C-to-U RNA editing > PPR-type RNA editing factor activities
